# Secondary metabolism > terpenoids > mevalonate pathway > mevalonate kinase

Organism: Lactuca sativa
Source: MapMan bin assignment (PLAZA 5.0)

Genes assigned to this bin (2):
- Lsat_1_v5_gn_4_139401
- Lsat_1_v5_gn_2_64361

Identifier: 9.1.1.4
Parent bin: Secondary metabolism > terpenoids > mevalonate pathway
